# Streptomycin biosynthesis - Paenibacillus glycanilyticus DQ-1
KEGG pathway pgly00521
Organism: Paenibacillus glycanilyticus DQ-1
Derived from the reference map by orthology, which does not show that the pathway is active here.
Only part of this genome's gene assignments is listed here.
Class: Metabolism > Biosynthesis of other secondary metabolites

Streptomycin is an aminocyclitol-aminoglycoside antibiotic produced by Streptomyces griseus. Streptomycin consists of aminocyclitol (streptidine), 6-deoxyhexose (streptose), and N-methyl-L-glucosamine moieties, which are formed by independent biosynthetic pathways. All of the moieties are derived from D-glucose. The streptidine moiety is synthesized via myo-inositol, which is then oxidized at C-1 and transaminated to give scyllo-inosamine. After phosphorylation, the compound is transamidinated by arginine. The same procedure is repeated at the C-3 position. The streptose moiety is made from D-glucose via a dTDP-glucose pathway. The exact biosynthetic route for the N-methyl-L-glucosamine moiety is unknown, though the biosynthetic gene cluster have been proposed.

Reactions
  myo-Inositol => 2,4,6/3,5-Pentahydroxycyclohexanone. myo-Inositol + NAD+ <=> 2,4,6/3,5-Pentahydroxycyclohexanone + NADH + H+ (R01183, EC 1.1.1.18). Catalysed by myo-inositol 2-dehydrogenase / D-chiro-inositol 1-dehydrogenase: iolG (ACR9FF_09220).
